RNA processing > RNA surveillance > exosome complex > EXO9 core complex
Schrenkiella parvula, MapMan bin assignment (PLAZA 5.0)

Identifier: 16.4.1.1
Parent bin: RNA processing > RNA surveillance > exosome complex
Child terms with annotated genes: RNA processing > RNA surveillance > exosome complex > EXO9 core complex > component RRP40 (1); RNA processing > RNA surveillance > exosome complex > EXO9 core complex > component RRP41 (1); RNA processing > RNA surveillance > exosome complex > EXO9 core complex > component RRP42 (1); RNA processing > RNA surveillance > exosome complex > EXO9 core complex > component RRP43 (1); RNA processing > RNA surveillance > exosome complex > EXO9 core complex > component RRP45 (1); RNA processing > RNA surveillance > exosome complex > EXO9 core complex > component RRP46 (1); RNA processing > RNA surveillance > exosome complex > EXO9 core complex > component RRP4 (1); RNA processing > RNA surveillance > exosome complex > EXO9 core complex > component CSL4 (1); RNA processing > RNA surveillance > exosome complex > EXO9 core complex > component MTR3/RRP41L (1)

RNA processing > RNA surveillance > exosome complex > EXO9 core complex > component RRP40 (1):
Sp7g29960

RNA processing > RNA surveillance > exosome complex > EXO9 core complex > component RRP41 (1):
Sp5g01790

RNA processing > RNA surveillance > exosome complex > EXO9 core complex > component RRP42 (1):
Sp3g06680

RNA processing > RNA surveillance > exosome complex > EXO9 core complex > component RRP43 (1):
- Sp2g04520

RNA processing > RNA surveillance > exosome complex > EXO9 core complex > component RRP45 (1):
Sp5g02720

RNA processing > RNA surveillance > exosome complex > EXO9 core complex > component RRP46 (1):
- Sp5g15420

RNA processing > RNA surveillance > exosome complex > EXO9 core complex > component RRP4 (1):
- Sp1g02360

RNA processing > RNA surveillance > exosome complex > EXO9 core complex > component CSL4 (1):
Sp5g21080

RNA processing > RNA surveillance > exosome complex > EXO9 core complex > component MTR3/RRP41L (1):
Sp7g25430
